Organism: Hordeum vulgare
Source: MapMan bin assignment (PLAZA 5.0)

Genes assigned to this bin (2):
- Horvu_MOREX_3H01G133100
- Horvu_MOREX_7H01G208100

MapMan bin: Multi-process regulation > phosphatidylinositol and inositol phosphate system > degradation > 5-phosphatase activities > type-I inositol-polyphosphate 5-phosphatase
Identifier: 27.5.2.4.1
Parent bin: Multi-process regulation > phosphatidylinositol and inositol phosphate system > degradation > 5-phosphatase activities
